1347903.3 (emmamglass/ProbioticsAndWomensHealth): Riboflavin metabolism
Organism: Lederbergia wuyishanensis
10 reactions and 15 genes.
The model file names no subsystems; reactions are grouped by the subsystem or pathway that their identifiers have in BiGG, VMH, KEGG or MetaCyc, so a group may be only a fragment of its pathway.
Identifiers like gst:HW35_15175 are KEGG genes, often of other species, which seem to stand in for this genome's matching genes.

1. 5-amino-6-(5-phosphoribitylamino)uracil phosphatase (rxn31834_c), EC 3.1.3.-, 3.1.3.104
   5-Amino-6--5-phosphoribitylaminouracil + H2O → Phosphate + 4--1-D-Ribitylamino-5-aminouracil  (cytosol)
   Genes: gst:HW35_15175 or hlr:HALLA_14465 or bql:LL3_03721 or bao:BAMF_0371 or tsc:TSC_c23860 or bfx:BC359_08495 or ggh:GHH_c06970 or erm:EYR00_04730

2. 5-amino-6-(D-ribitylamino)uracil butanedionetransferase (rxn32021_c), EC 2.5.1.78
   3-4-dihydroxy-2-butanone4-phosphate + 4--1-D-Ribitylamino-5-aminouracil → 2 H2O + Phosphate + H+ + 6-7-Dimethyl-8--1-D-ribityllumazine  (cytosol)
   Genes: rst:ATY39_13225

3. 6,7-Dimethyl-8-(1-D-ribityl)lumazine:6,7-dimethyl-8-(1-D-ribityl) (rxn32591_c), EC 2.5.1.9
   2 6-7-Dimethyl-8--1-D-ribityllumazine + H+ → Riboflavin + 4--1-D-Ribitylamino-5-aminouracil  (cytosol)
   Genes: psyo:PB01_09990

4. ATP:riboflavin 5'-phosphotransferase (rxn32424_c), EC 2.7.1.26
   ATP + Riboflavin ⇌ ADP + FMN  (cytosol)
   Genes: sbr:SY1_23010 or bfd:NCTC4823_02442

5. ATP:FMN adenylyltransferase (rxn33129_c), EC 2.7.7.2
   ATP + FMN → PPi + FAD  (cytosol)
   Genes: sbr:SY1_23010 or bfd:NCTC4823_02442

6. Fmn Hydrolase (rxn38689_c), EC 3.1.3.-, 3.1.3.102, 3.1.3.2
   H2O + FMN → Phosphate + H+ + Riboflavin  (cytosol)
   Genes: hlr:HALLA_14465 or tsc:TSC_c23860 or erm:EYR00_04730

7. GTP 7,8-8,9-dihydrolase (diphosphate-forming) (rxn32287_c), EC 3.5.4.25
   3 H2O + GTP → 2,5-Diamino-6-(5'-phosphoribosylamino)-4-pyrimidineone + PPi + Formate + 3 H+  (cytosol)
   Genes: arn:CGK93_10245 or rst:ATY39_13230

8. 2,5-Diamino-6-hydroxy-4-(5-phosphoribosylamino)-pyrimidine 2-aminohydrolase (rxn32932_c), EC 3.5.4.26
   H2O + H+ + 2,5-Diamino-6-(5'-phosphoribosylamino)-4-pyrimidineone → 5-Amino-6--5-phosphoribosylaminouracil + NH3  (cytosol)
   Genes: rst:ATY39_13240

9. 5-Amino-6-(5-Phosphoribitylamino)Uracil:Nadp+ 1'-Oxidoreductase (rxn33143_c), EC 1.1.1.193
   NADP + 5-Amino-6--5-phosphoribitylaminouracil ⇌ NADPH + H+ + 5-Amino-6--5-phosphoribosylaminouracil  (cytosol)
   Genes: rst:ATY39_13240

10. 3,4-Dihydroxy-2-butanone 4-phosphate synthase (rxn32814_c), EC 4.1.99.12
   D-Ribulose5-phosphate → Formate + H+ + 3-4-dihydroxy-2-butanone4-phosphate  (cytosol)
   Genes: rst:ATY39_13230